A KEGG organism pathway
Organism: Serratia bockelmannii K-L0007
Derived from the reference map by orthology, which does not show that the pathway is active here.
Only part of this genome's gene assignments is listed here.

## Reaction sequence 1 (genes listed for only part of it)
1. Pyruvate + Thiamin diphosphate => 2-(alpha-Hydroxyethyl)thiamine diphosphate. Pyruvate + Thiamin diphosphate <=> 2-(alpha-Hydroxyethyl)thiamine diphosphate + CO2 (R00014, EC 1.2.4.1). Catalysed by pyruvate dehydrogenase E1 component: aceE (ACSJLU_004179).
2. 2-(alpha-Hydroxyethyl)thiamine diphosphate + Enzyme N6-(lipoyl)lysine <=> [Dihydrolipoyllysine-residue acetyltransferase] S-acetyldihydrolipoyllysine + Thiamin diphosphate (R03270, EC 1.2.4.1). Catalysed by pyruvate dehydrogenase E1 component: aceE.
3. [Dihydrolipoyllysine-residue acetyltransferase] S-acetyldihydrolipoyllysine => Acetyl-CoA + Enzyme N6-(dihydrolipoyl)lysine. Reaction R02569.
- Alternative to steps 1-3: Pyruvate => Acetyl-CoA. Pyruvate + CoA + NAD+ <=> Acetyl-CoA + CO2 + NADH + H+ (R00209, EC 1.2.1.104). Catalysed by pyruvate dehydrogenase E1 component: aceE; dihydrolipoyl dehydrogenase: lpdA (ACSJLU_004177). Alternatively: 2 Reduced ferredoxin + Acetyl-CoA + CO2 + 2 H+ <=> 2 Oxidized ferredoxin + Pyruvate + CoA (R01196, EC 1.2.7.1). Catalysed by pyruvate-ferredoxin/flavodoxin oxidoreductase: nifJ (ACSJLU_002569). Alternatively: Pyruvate + CoA + Oxidized flavodoxin <=> Acetyl-CoA + CO2 + Reduced flavodoxin (R10866, EC 1.2.8.1). Catalysed by pyruvate-ferredoxin/flavodoxin oxidoreductase: nifJ.
4. Enzyme N6-(dihydrolipoyl)lysine <=> Enzyme N6-(lipoyl)lysine. Enzyme N6-(dihydrolipoyl)lysine + NAD+ <=> Enzyme N6-(lipoyl)lysine + NADH + H+ (R07618, EC 1.8.1.4). Catalysed by dihydrolipoyl dehydrogenase: lpdA.

## Reaction sequence 2 (genes listed for only part of it)
1. Glycine + Lipoylprotein => [Protein]-S8-aminomethyldihydrolipoyllysine + CO2. Reaction R03425.
2. [Protein]-S8-aminomethyldihydrolipoyllysine + Tetrahydrofolate <=> Dihydrolipoylprotein + 5,10-Methylenetetrahydrofolate + Ammonia (R04125, EC 2.1.2.10). Catalysed by glycine cleavage system T protein (aminomethyltransferase): gcvT (ACSJLU_004070).
3. Dihydrolipoylprotein <=> Lipoylprotein. Dihydrolipoylprotein + NAD+ <=> Lipoylprotein + NADH + H+ (R03815, EC 1.8.1.4). Catalysed by dihydrolipoyl dehydrogenase: lpdA.
4. From the substrate of step 2: Glycine + Tetrahydrofolate => Ammonia + 5,10-Methylenetetrahydrofolate. Glycine + Tetrahydrofolate + NAD+ <=> 5,10-Methylenetetrahydrofolate + Ammonia + CO2 + NADH + H+ (R01221, EC 1.4.1.27). Catalysed by dihydrolipoyl dehydrogenase: lpdA; glycine cleavage system T protein (aminomethyltransferase): gcvT.

## Further reactions
- 2-Oxoglutarate + Thiamin diphosphate => 3-Carboxy-1-hydroxypropyl-ThPP. 2-Oxoglutarate + Thiamin diphosphate <=> 3-Carboxy-1-hydroxypropyl-ThPP + CO2 (R00621, EC 1.2.4.2). Catalysed by 2-oxoglutarate dehydrogenase E1 component: sucA (ACSJLU_001192).
- 3-Carboxy-1-hydroxypropyl-ThPP + Enzyme N6-(lipoyl)lysine <=> [Dihydrolipoyllysine-residue succinyltransferase] S-succinyldihydrolipoyllysine + Thiamin diphosphate (R03316, EC 1.2.4.2). Catalysed by 2-oxoglutarate dehydrogenase E1 component: sucA.
- [Dihydrolipoyllysine-residue succinyltransferase] S-glutaryldihydrolipoyllysine => Enzyme N6-(dihydrolipoyl)lysine + Glutaryl-CoA. Glutaryl-CoA + Enzyme N6-(dihydrolipoyl)lysine <=> CoA + [Dihydrolipoyllysine-residue succinyltransferase] S-glutaryldihydrolipoyllysine (R02571, EC 2.3.1.61). Catalysed by 2-oxoglutarate dehydrogenase E2 component (dihydrolipoamide succinyltransferase): odhB (ACSJLU_001193).
- [Dihydrolipoyllysine-residue succinyltransferase] S-succinyldihydrolipoyllysine => Succinyl-CoA + Enzyme N6-(dihydrolipoyl)lysine. Succinyl-CoA + Enzyme N6-(dihydrolipoyl)lysine <=> CoA + [Dihydrolipoyllysine-residue succinyltransferase] S-succinyldihydrolipoyllysine (R02570, EC 2.3.1.61). Catalysed by 2-oxoglutarate dehydrogenase E2 component (dihydrolipoamide succinyltransferase): odhB.

This pathway is Lipoic acid metabolism - Serratia bockelmannii K-L0007.
KEGG pathway sboc00785
Class: Metabolism > Metabolism of cofactors and vitamins

## Modules complete in this genome
- Pyruvate oxidation, pyruvate => acetyl-CoA (M00307)
